Nitrogen metabolism in Coniochaeta pulveracea

Class: Energy metabolism. Proteins placed by automatic annotation (unreviewed entries).

Member: glutamate synthase (NADH) (EC 1.4.1.14). Genes: GLT1 (DL546_008573, A0A420YHT9)
  2 L-glutamate + NAD(+) = L-glutamine + 2-oxoglutarate + NADH + H(+) [RHEA:13753]
